Pyrimidine salvage in Candidatus Nanopelagicus limnes

Genome GCF_002287885.2 (Actinomycetota); 7 of 11 orthologous groups present.

- Cdd, Cytidine deaminase (COG0295; EC 3.5.4.5): B1s21122_RS05305 (WP_095680286.1, 128 aa)
  (1) cytidine + H2O + H(+) = uridine + NH4(+). (2) 2'-deoxycytidine + H2O + H(+) = 2'-deoxyuridine + NH4(+)
- Upp, Uracil phosphoribosyltransferase (COG0035; EC 2.4.2.9): B1s21122_RS00355 (WP_095681176.1, 212 aa)
  UMP + diphosphate = 5-phospho-alpha-D-ribose 1-diphosphate + uracil
- PyrR, Uracil phosphoribosyltransferase (COG2065; EC 2.4.2.9): B1s21122_RS03335 (WP_095680642.1, 173 aa)
  UMP + diphosphate = 5-phospho-alpha-D-ribose 1-diphosphate + uracil
- Udk, Uridine kinase (COG0572; EC 2.7.1.48): B1s21122_RS02495 (WP_095680799.1, 181 aa)
  (1) uridine + ATP = UMP + ADP + H(+). (2) cytidine + ATP = CMP + ADP + H(+)
- DeoA, Thymidine phosphorylase (COG0213; EC 2.4.2.4): B1s21122_RS05300 (WP_095680287.1, 431 aa)
  thymidine + phosphate = 2-deoxy-alpha-D-ribose 1-phosphate + thymine
- NrdA, Ribonucleotide reductase alpha subunit (COG0209; EC 1.17.4.1): B1s21122_RS04100 (WP_095680499.1, 935 aa)
  a 2'-deoxyribonucleoside 5'-diphosphate + [thioredoxin]-disulfide + H2O = a ribonucleoside 5'-diphosphate + [thioredoxin]-dithiol
- Tdk, Thymidine kinase (COG1435; EC 2.7.1.21): B1s21122_RS03210 (WP_095680666.1, 212 aa)
  thymidine + ATP = dTMP + ADP + H(+)
Not found in this genome: SsnA (COG0402), NrdB (COG0208), Udp (COG2820), URH1 (COG1957)
